# Cell division > DNA replication > elongation > single-stranded-DNA binding RPA complex > component RPA1

Organism: Oryza sativa Japonica Group
Source: MapMan bin assignment (MapMan store resource 541)

Genes assigned to this bin (3):
- LOC4337594 (replication protein A 70 kDa DNA-binding subunit C-like)
- LOC4332052 (replication protein A 70 kDa DNA-binding subunit B-like)
- LOC4330902 (replication protein A 70 kDa DNA-binding subunit A-like)

Identifier: 13.1.3.5.1
Parent bin: Cell division > DNA replication > elongation > single-stranded-DNA binding RPA complex
